# Bacterial chemotaxis - Halopseudomonas sp. SMJS2
KEGG pathway hasm02030
Organism: Halopseudomonas sp. SMJS2 (Prokaryotes > Bacteria > other Gammaproteobacteria > Halopseudomonas)
Genes are placed on KEGG's reference pathway by orthology. The organism may not use every step.
Class: Cellular Processes > Cell motility

Interactions and regulation (reference wiring, genes placed by orthology)
QAO71_10245 [cheA] activates QAO71_10255 [cheY] and QAO71_10240 [cheB] by phosphorylation.
QAO71_10240 [cheB] activates and inhibits QAO71_05140 [mcp]/QAO71_12410 [mcp] and QAO71_00505 [aer] by demethylation.
QAO71_00505 [aer] activates the complex of QAO71_10215 [cheW]/QAO71_10220 [cheW] + QAO71_10245 [cheA].
QAO71_05140 [mcp]/QAO71_12410 [mcp] activates the complex of QAO71_10215 [cheW]/QAO71_10220 [cheW] + QAO71_10245 [cheA].
QAO71_10255 [cheY] acts indirectly on the complex of fliN + fliM + fliG.
The complex of fliN + fliM + fliG acts indirectly on the complex of motA/QAO71_10235 [motA] + motB/motD.
QAO71_05655 [cheR] activates and inhibits QAO71_05140 [mcp]/QAO71_12410 [mcp] and QAO71_00505 [aer] by methylation.
fliN inhibits QAO71_10255 [cheY] by dephosphorylation.

Genes
QAO71_05140: methyl-accepting chemotaxis protein [K03406]
QAO71_12410: methyl-accepting chemotaxis protein [K03406]
QAO71_00505: PAS domain-containing methyl-accepting chemotaxis protein [K03776]
QAO71_10245: chemotaxis protein CheA [K03407; EC 2.7.13.3]
QAO71_10215: chemotaxis protein CheW [K03408]
QAO71_10220: chemotaxis protein CheW [K03408]
QAO71_10255: chemotaxis response regulator CheY [K03413]
QAO71_10240: chemotaxis response regulator protein-glutamate methylesterase [K03412; EC 3.1.1.61, 3.5.1.44]
QAO71_05655: protein-glutamate O-methyltransferase CheR [K00575; EC 2.1.1.80]
fliG (QAO71_11160): (GenBank) flagellar motor switch protein FliG [K02410]
fliM (QAO71_11125): (GenBank) flagellar motor switch protein FliM [K02416]
fliN (QAO71_11120): (GenBank) flagellar motor switch protein FliN [K02417]
motA (QAO71_04945): (GenBank) flagellar motor stator protein MotA [K02556]
QAO71_10235: flagellar motor protein [K02556]
motB (QAO71_04950): (GenBank) flagellar motor protein MotB [K02557]
motD (QAO71_10230): (GenBank) flagellar motor protein MotD [K02557]
